Carbohydrate metabolism > trehalose metabolism > trehalase
Lupinus albus, MapMan bin assignment (PLAZA 5.0)

Identifier: 3.3.3
Parent bin: Carbohydrate metabolism > trehalose metabolism

Genes assigned to this bin (2):
- Lalb_Chr05g0223891
- Lalb_Chr05g0223881
